Isopentenyl diphosphate biosynthesis via DXP pathway in Thermobispora bispora DSM 43833

Class: Isoprenoid biosynthesis. Proteins placed by automatic annotation (unreviewed entries).

Sub-pathway: isopentenyl diphosphate from 1-deoxy-D-xylulose 5-phosphate
Step 1 of 6: 1-deoxy-D-xylulose-5-phosphate reductoisomerase (EC 1.1.1.267). Genes: dxr (Tbis_1039, D6Y7U2)
  2-C-methyl-D-erythritol 4-phosphate + NADP(+) = 1-deoxy-D-xylulose 5-phosphate + NADPH + H(+) [RHEA:13717]
Step 2 of 6: 2-C-methyl-D-erythritol 4-phosphate cytidylyltransferase (EC 2.7.7.60). Genes: ispD (Tbis_0719, D6Y5U8)
  2-C-methyl-D-erythritol 4-phosphate + CTP + H(+) = 4-CDP-2-C-methyl-D-erythritol + diphosphate [RHEA:13429]
Step 3 of 6: 4-(cytidine 5'-diphospho)-2-C-methyl-D-erythritol kinase (EC 2.7.1.148). Genes: ispE (Tbis_3165, D6Y8C3)
  4-CDP-2-C-methyl-D-erythritol + ATP = 4-CDP-2-C-methyl-D-erythritol 2-phosphate + ADP + H(+) [RHEA:18437]
Step 4 of 6: 2-C-methyl-D-erythritol 2,4-cyclodiphosphate synthase (EC 4.6.1.12). Genes: ispF (Tbis_0502, D6Y4V5)
  4-CDP-2-C-methyl-D-erythritol 2-phosphate = 2-C-methyl-D-erythritol 2,4-cyclic diphosphate + CMP [RHEA:23864]
Step 5 of 6: (E)-4-hydroxy-3-methylbut-2-enyl-diphosphate synthase (flavodoxin) (EC 1.17.7.3). Genes: ispG (Tbis_1041, D6Y7U4)
  (2E)-4-hydroxy-3-methylbut-2-enyl diphosphate + oxidized [flavodoxin] + H2O + 2 H(+) = 2-C-methyl-D-erythritol 2,4-cyclic diphosphate + reduced [flavodoxin] [RHEA:43604]
Step 6 of 6: 4-hydroxy-3-methylbut-2-enyl diphosphate reductase (EC 1.17.7.4). Genes: ispH (Tbis_3065, D6Y7P9)
  isopentenyl diphosphate + 2 oxidized [2Fe-2S]-[ferredoxin] + H2O = (2E)-4-hydroxy-3-methylbut-2-enyl diphosphate + 2 reduced [2Fe-2S]-[ferredoxin] + 2 H(+) [RHEA:24488]
  dimethylallyl diphosphate + 2 oxidized [2Fe-2S]-[ferredoxin] + H2O = (2E)-4-hydroxy-3-methylbut-2-enyl diphosphate + 2 reduced [2Fe-2S]-[ferredoxin] + 2 H(+) [RHEA:24825]
